KBase model GCF_000019485.1: Porphyrin and chlorophyll metabolism
Organism: Picosynechococcus sp. PCC 7002
35 reactions and 33 genes.
The model file names no subsystems; reactions are grouped by the subsystem or pathway that their identifiers have in BiGG, VMH, KEGG or MetaCyc, so a group may be only a fragment of its pathway.

reaction | equation | compartment | EC | gene rule | PMID
Uroporphyrinogen I carboxy-lyase | 4 H+ + UroporphyrinogenI <-> 4 CO2 + CoproporphyrinogenI | cytosol | 4.1.1.37 | SYNPCC7002_RS04110 | -
5-aminolevulinate hydro-lyase (adding 5-aminolevulinate and cyclizing; porphobilinogen-forming) | 2 5-Aminolevulinate -> 2 H2O + H+ + Porphobilinogen | cytosol | 4.2.1.24 | SYNPCC7002_RS15835 and SYNPCC7002_RS08780 | -
porphobilinogen:(4-[2-carboxyethyl]-3-[carboxymethyl]pyrrol-2-yl)methyltransferase (hydrolysing) | H2O + 4 Porphobilinogen -> 4 NH3 + Hydroxymethylbilane | cytosol | 2.5.1.61, 4.3.1.8 | SYNPCC7002_RS08065 | -
Hydroxymethylbilane hydro-lyase(cyclizing) | Hydroxymethylbilane <-> H2O + UroporphyrinogenIII | cytosol | 4.2.1.75 | SYNPCC7002_RS05955 | -
Uroporphyrinogen-III carboxy-lyase | 4 H+ + UroporphyrinogenIII <-> 4 CO2 + CoproporphyrinogenIII | cytosol | 4.1.1.37 | SYNPCC7002_RS04110 | -
coproporphyrinogen-III:S-adenosyl-L-methionine oxidoreductase(decarboxylating) | 2 S-Adenosyl-L-methionine + CoproporphyrinogenIII <-> 2 CO2 + 2 L-Methionine + ProtoporphyrinogenIX + 2 5'-Deoxyadenosine | cytosol | 1.3.98.3, 1.3.99.22 | SYNPCC7002_RS09935 | -
Coproporphyrinogen:oxygen oxidoreductase(decarboxylating) | O2 + 2 H+ + CoproporphyrinogenIII <-> 2 H2O + 2 CO2 + ProtoporphyrinogenIX | cytosol | 1.3.3.3 | SYNPCC7002_RS13985 or SYNPCC7002_RS09155 | -
Protoporphyrinogen-IX:oxygen oxidoreductase | 3 O2 + 2 ProtoporphyrinogenIX -> 6 H2O + 2 Protoporphyrin | cytosol | 1.3.3.4 | - | -
Magnesium-protoporphyrin IX chelatase | H2O + ATP + Mg + Protoporphyrin <-> ADP + Phosphate + 3 H+ + Mg-protoporphyrin IX | cytosol | 6.6.1.1 | SYNPCC7002_RS11190 or (SYNPCC7002_RS05075 and SYNPCC7002_RS04990) or SYNPCC7002_RS02965 | -
S-adenosyl-L-methionine:magnesium-protoporphyrin-IX O-methyltransferase | S-Adenosyl-L-methionine + Mg-protoporphyrin IX <-> S-Adenosyl-homocysteine + Mg-Protoporphyrin IX 13-monomethyl ester | cytosol | 2.1.1.11 | SYNPCC7002_RS04535 | -
magnesium-protoporphyrin-IX 13-monomethyl ester,NADPH:oxygen oxidoreductase (hydroxylating) | NADPH + O2 + H+ + Mg-Protoporphyrin IX 13-monomethyl ester <-> H2O + NADP + 13(1)-Hydroxy-Mg-protoporphyrin IX 13-monomethyl ester | cytosol | 1.14.13.81 | SYNPCC7002_RS03535 and SYNPCC7002_RS09945 | -
magnesium-protoporphyrin-IX 13-monomethyl ester,NADPH:oxygen oxidoreductase (hydroxylating) | NADPH + O2 + H+ + 13(1)-Hydroxy-Mg-protoporphyrin IX 13-monomethyl ester <-> 2 H2O + NADP + 13(1)-Oxo-Mg-protoporphyrin IX 13-monomethyl ester | cytosol | 1.14.13.81 | SYNPCC7002_RS03535 and SYNPCC7002_RS09945 | -
magnesium-protoporphyrin-IX 13-monomethyl ester,NADPH:oxygen oxidoreductase (hydroxylating) | NADPH + O2 + 13(1)-Oxo-Mg-protoporphyrin IX 13-monomethyl ester <-> 2 H2O + NADP + Divinylprotochlorophyllide | cytosol | 1.14.13.81 | SYNPCC7002_RS03535 and SYNPCC7002_RS09945 | -
chlorophyllide-a:NADP+ 7,8-oxidoreductase | NADP + Divinyl chlorophyllide a <-> NADPH + H+ + Divinylprotochlorophyllide | cytosol | 1.3.1.33 | SYNPCC7002_RS01045 | -
protoheme ferro-lyase (protoporphyrin-forming) | Protoporphyrin + Fe2+ <-> Heme + 2 H+ | cytosol | 4.99.1.1 | SYNPCC7002_RS12835 | -
protoheme IX farnesyltransferase | H2O + Heme + Farnesyldiphosphate <-> PPi + H+ + hemeO | cytosol | 2.5.1.- | SYNPCC7002_RS05785 | -
(S)-4-Amino-5-oxopentanoate 4,5-aminomutase | 5-Aminolevulinate <-> L-Glutamate1-semialdehyde | cytosol | 5.4.3.8 | SYNPCC7002_RS10965 | -
L-glutamate-semialdehyde: NADP+ oxidoreductase(L-glutamyl-tRNA(Glu)-forming) | NADPH + H+ + L-Glutamyl-tRNA-Glu <-> NADP + L-Glutamate1-semialdehyde + tRNA-Glu | cytosol | 1.2.1.70 | SYNPCC7002_RS06510 | -
L-Glutamate:tRNA(Glu) ligase (AMP-forming) | ATP + L-Glutamate + tRNA-Glu -> PPi + AMP + H+ + L-Glutamyl-tRNA-Glu | cytosol | 6.1.1.17, 6.1.1.24 | SYNPCC7002_RS06975 | -
adenosylcobyric acid synthase (glutamine-hydrolysing) | 4 H2O + 4 ATP + 4 L-Glutamine + Adenosyl cobyrinate diamide <-> 4 ADP + 4 Phosphate + 4 L-Glutamate + 4 H+ + Adenosylcobyric acid | cytosol | 6.3.5.10 | SYNPCC7002_RS16140 | -
cobyrinate:L-glutamine amido-ligase (ADP-forming) | 2 H2O + 2 ATP + 2 L-Glutamine + Cobyrinate <-> 2 ADP + 2 Phosphate + 2 L-Glutamate + 2 H+ + Cob(II)yrinate diamide | cytosol | 6.3.5.11 | SYNPCC7002_RS11115 | -
Fe(II):oxygen oxidoreductase | O2 + 4 H+ + 4 Fe2+ <-> 2 H2O + 4 fe3 | cytosol | 1.16.3.1 | SYNPCC7002_RS00160 and SYNPCC7002_RS01490 | -
Nicotinate-nucleotide:dimethylbenzimidazole phospho-D-ribosyltransferase | Nicotinate ribonucleotide + Dimethylbenzimidazole <-> H+ + Niacin + alpha-Ribazole 5'-phosphate | cytosol | 2.4.2.21 | SYNPCC7002_RS08725 | -
alpha-ribazole 5-phosphate phosphatase | H2O + alpha-Ribazole 5'-phosphate -> Phosphate + alpha-Ribazole | cytosol | 3.1.3.73 | - | -
Adenosylcobalamin 5'-phosphate synthase | alpha-Ribazole + Adenosylcobinamide-GDP <-> H+ + GMP + Calomide | cytosol | 2.7.8.26 | SYNPCC7002_RS13755 | -
ATP:cobinamide Cobeta-adenosyltransferase | ATP + H+ + Cobinamide -> Triphosphate + Adenosyl cobinamide | cytosol | 2.5.1.17 | - | -
Adenosyl cobinamide kinase | ATP + Adenosyl cobinamide <-> ADP + H+ + Adenosyl cobinamide phosphate | cytosol | 2.7.1.156 | SYNPCC7002_RS07825 | -
Adenosyl cobinamide phosphate guanyltransferase | GTP + Adenosyl cobinamide phosphate <-> PPi + H+ + Adenosylcobinamide-GDP | cytosol | 2.7.7.62 | SYNPCC7002_RS07825 | -
rxn04413 | GTP + Adenosyl cobinamide <-> GDP + H+ + Adenosyl cobinamide phosphate | cytosol | 2.7.1.156 | SYNPCC7002_RS07825 | -
S-Adenosyl-L-methionine:uroporphyrin-III C-methyltransferase | NAD + Precorrin 2 -> NADH + 2 H+ + Sirohydrochlorin | cytosol | 1.3.1.76 | - | -
sirohydrochlorin cobalt-lyase | Co2+ + Sirohydrochlorin <-> 2 H+ + Cobalt-precorrin 2 | cytosol | 4.99.1.3 | SYNPCC7002_RS00560 | -
S-Adenosyl-L-methionine:uroporphyrin-III C-methyltransferase | Sirohydrochlorin + Fe2+ -> 2 H+ + Siroheme | cytosol | 4.99.1.4 | - | -
ATP-dependent ferredoxin:protochlorophyllide-a 7,8-oxidoreductase | H2O + ATP + H+ + Protochlorophyllide <-> ADP + Phosphate + Chlorophyllide | cytosol | 1.18.-.-, 1.3.7.7 | SYNPCC7002_RS11615 or SYNPCC7002_RS08275 or SYNPCC7002_RS11625 | -
chlorophyllide-a:phytyl-diphosphate phytyltransferase | H+ + Chlorophyllide + Phytyl diphosphate <-> PPi + Chlorophyll a | cytosol | 2.5.1.62 | SYNPCC7002_RS02725 | -
Chlorophyllide-a:NADP+ 7,8-oxidoreductase | NADP + Chlorophyllide <-> NADPH + H+ + Protochlorophyllide | cytosol | 1.3.1.33 | SYNPCC7002_RS01045 | -

Genes: SYNPCC7002_RS11190, SYNPCC7002_RS05075, SYNPCC7002_RS04990, SYNPCC7002_RS02965, SYNPCC7002_RS04110, SYNPCC7002_RS11615, SYNPCC7002_RS08275, SYNPCC7002_RS11625, SYNPCC7002_RS08065, SYNPCC7002_RS05955, SYNPCC7002_RS02725, SYNPCC7002_RS06975, SYNPCC7002_RS15835, SYNPCC7002_RS08780, SYNPCC7002_RS07825, SYNPCC7002_RS10965, SYNPCC7002_RS16140, SYNPCC7002_RS01045, SYNPCC7002_RS03535, SYNPCC7002_RS09945, SYNPCC7002_RS09935, SYNPCC7002_RS05785, SYNPCC7002_RS00560, SYNPCC7002_RS13985, SYNPCC7002_RS09155, SYNPCC7002_RS13755, SYNPCC7002_RS11115, SYNPCC7002_RS00160, SYNPCC7002_RS01490, SYNPCC7002_RS08725, SYNPCC7002_RS06510, SYNPCC7002_RS12835, SYNPCC7002_RS04535